Teichoic acid biosynthesis - Paraburkholderia pallida
KEGG pathway ppai00552
Organism: Paraburkholderia pallida (Prokaryotes > Bacteria > Betaproteobacteria > Paraburkholderia)
Derived from the reference map by orthology, which does not show that the pathway is active here.
Class: Metabolism > Glycan biosynthesis and metabolism

Reactions
- di-trans,poly-cis-Undecaprenyl diphosphate => di-trans,poly-cis-Undecaprenyl phosphate. di-trans,poly-cis-Undecaprenyl diphosphate + H2O <=> di-trans,poly-cis-Undecaprenyl phosphate + Orthophosphate (R05627, EC 3.6.1.27). Catalysed by undecaprenyl-diphosphatase: E1956_06680, E1956_13030; undecaprenyl-diphosphatase: E1956_29120.
